# Terpenoid backbone biosynthesis - Enterobacter pseudoroggenkampii
KEGG pathway epu00900
Organism: Enterobacter pseudoroggenkampii (Prokaryotes > Bacteria > Enterobacteria > Enterobacter)
The steps and any description are KEGG's general ones. This genome's genes are matched to them by orthology.
Class: Metabolism > Metabolism of terpenoids and polyketides

[C5 isoprenoid biosynthesis, non-mevalonate pathway (module M00096, complete in this genome)]
Step 1: D-Glyceraldehyde 3-phosphate + Pyruvate <=> 1-Deoxy-D-xylulose 5-phosphate. Pyruvate + D-Glyceraldehyde 3-phosphate <=> 1-Deoxy-D-xylulose 5-phosphate + CO2 (R05636, EC 2.2.1.7). Catalysed by 1-deoxy-D-xylulose-5-phosphate synthase: dxs (QVH39_04780).
Step 2: 1-Deoxy-D-xylulose 5-phosphate => 2-C-Methyl-D-erythritol 4-phosphate. 2-C-Methyl-D-erythritol 4-phosphate + NADP+ <=> 1-Deoxy-D-xylulose 5-phosphate + NADPH + H+ (R05688, EC 1.1.1.267). Catalysed by 1-deoxy-D-xylulose-5-phosphate reductoisomerase: ispC (QVH39_03995).
Step 3: 2-C-Methyl-D-erythritol 4-phosphate => 4-(Cytidine 5'-diphospho)-2-C-methyl-D-erythritol. 2-C-Methyl-D-erythritol 4-phosphate + CTP <=> 4-(Cytidine 5'-diphospho)-2-C-methyl-D-erythritol + Diphosphate (R05633, EC 2.7.7.60). Catalysed by 2-C-methyl-D-erythritol 4-phosphate cytidylyltransferase: ispD (QVH39_18515).
Step 4: 4-(Cytidine 5'-diphospho)-2-C-methyl-D-erythritol => 2-Phospho-4-(cytidine 5'-diphospho)-2-C-methyl-D-erythritol. 4-(Cytidine 5'-diphospho)-2-C-methyl-D-erythritol + ATP <=> 2-Phospho-4-(cytidine 5'-diphospho)-2-C-methyl-D-erythritol + ADP (R05634, EC 2.7.1.148). Catalysed by 4-diphosphocytidyl-2-C-methyl-D-erythritol kinase: ispE (QVH39_13470).
Step 5: 2-Phospho-4-(cytidine 5'-diphospho)-2-C-methyl-D-erythritol => 2-C-Methyl-D-erythritol 2,4-cyclodiphosphate. 2-Phospho-4-(cytidine 5'-diphospho)-2-C-methyl-D-erythritol <=> 2-C-Methyl-D-erythritol 2,4-cyclodiphosphate + CMP (R05637, EC 4.6.1.12). Catalysed by 2-C-methyl-D-erythritol 2,4-cyclodiphosphate synthase: ispF (QVH39_18510).
Step 6: 2-C-Methyl-D-erythritol 2,4-cyclodiphosphate => 1-Hydroxy-2-methyl-2-butenyl 4-diphosphate. 2-C-Methyl-D-erythritol 2,4-cyclodiphosphate + 2 Reduced ferredoxin <=> 1-Hydroxy-2-methyl-2-butenyl 4-diphosphate + H2O + 2 Oxidized ferredoxin (R08689, EC 1.17.7.1). Catalysed by (E)-4-hydroxy-3-methylbut-2-enyl-diphosphate synthase: ispG (QVH39_17265). Alternatively: 1-Hydroxy-2-methyl-2-butenyl 4-diphosphate + H2O + Oxidized flavodoxin <=> 2-C-Methyl-D-erythritol 2,4-cyclodiphosphate + Reduced flavodoxin (R10859, EC 1.17.7.3). Catalysed by (E)-4-hydroxy-3-methylbut-2-enyl-diphosphate synthase: ispG.
Step 7: 1-Hydroxy-2-methyl-2-butenyl 4-diphosphate => Isopentenyl diphosphate. 1-Hydroxy-2-methyl-2-butenyl 4-diphosphate + 2 Reduced ferredoxin + 2 H+ <=> Isopentenyl diphosphate + 2 Oxidized ferredoxin + H2O (R05884, EC 1.17.7.4). Catalysed by 4-hydroxy-3-methylbut-2-en-1-yl diphosphate reductase: ispH (QVH39_03320).
Step 8: Isopentenyl diphosphate <=> Dimethylallyl diphosphate (R01123, EC 5.3.3.2). Catalysed by isopentenyl-diphosphate Delta-isomerase: idi (QVH39_19045).

[C10-C20 isoprenoid biosynthesis, bacteria (module M00364, complete in this genome)]
Step 1: Dimethylallyl diphosphate + Isopentenyl diphosphate => Geranyl diphosphate. Dimethylallyl diphosphate + Isopentenyl diphosphate <=> Diphosphate + Geranyl diphosphate (R01658, EC 2.5.1.1). Catalysed by farnesyl diphosphate synthase: ispA (QVH39_04785).
Step 2: Geranyl diphosphate + Isopentenyl diphosphate => trans,trans-Farnesyl diphosphate. Geranyl diphosphate + Isopentenyl diphosphate <=> Diphosphate + trans,trans-Farnesyl diphosphate (R02003, EC 2.5.1.10). Catalysed by farnesyl diphosphate synthase: ispA.
Step 3: trans,trans-Farnesyl diphosphate + Isopentenyl diphosphate => Geranylgeranyl diphosphate. Reaction R02061. No gene is listed for this step.

[Further reactions]
* Acetyl-CoA <=> Acetoacetyl-CoA. 2 Acetyl-CoA <=> CoA + Acetoacetyl-CoA (R00238, EC 2.3.1.9). Catalysed by acetyl-CoA C-acetyltransferase: QVH39_18920, QVH39_09395.
* trans-Anhydromevalonate 5-phosphate => Isopentenyl phosphate. trans-Anhydromevalonate 5-phosphate <=> Isopentenyl phosphate + CO2 (R12895, EC 4.1.1.126). Catalysed by flavin prenyltransferase: QVH39_18460, QVH39_16275.
* 1-Hydroxy-2-methyl-2-butenyl 4-diphosphate => Dimethylallyl diphosphate. Dimethylallyl diphosphate + 2 Oxidized ferredoxin + H2O <=> 1-Hydroxy-2-methyl-2-butenyl 4-diphosphate + 2 Reduced ferredoxin + 2 H+ (R08210, EC 1.17.7.4). Catalysed by 4-hydroxy-3-methylbut-2-en-1-yl diphosphate reductase: ispH.
* trans,trans-Farnesyl diphosphate => di-trans,poly-cis-Undecaprenyl diphosphate. trans,trans-Farnesyl diphosphate + 8 Isopentenyl diphosphate <=> di-trans,poly-cis-Undecaprenyl diphosphate + 8 Diphosphate (R06447, EC 2.5.1.31). Catalysed by undecaprenyl diphosphate synthase: ispU (QVH39_04000).
* trans,trans-Farnesyl diphosphate => all-trans-Octaprenyl diphosphate. trans,trans-Farnesyl diphosphate + 5 Isopentenyl diphosphate <=> all-trans-Octaprenyl diphosphate + 5 Diphosphate (R09248, EC 2.5.1.90). Catalysed by octaprenyl-diphosphate synthase: ispB (QVH39_20580).

[Modules complete in this genome]
* C10-C20 isoprenoid biosynthesis, bacteria (M00364)
* C5 isoprenoid biosynthesis, non-mevalonate pathway (M00096)
